L-tryptophan degradation via pyruvate pathway in Vibrio genomosp. F10

Class: Amino-acid degradation. Proteins placed by automatic annotation (unreviewed entries).

Sub-pathway: indole and pyruvate from L-tryptophan
Step 1 of 1: tryptophanase (EC 4.1.99.1). Genes: tnaA (A6E14_11540, A0A1B9QXW3)
  L-tryptophan + H2O = indole + pyruvate + NH4(+) [RHEA:19553]
